Organism: Rossellomorea aquimaris. Proteins placed by automatic annotation (unreviewed entries).

Sub-pathway: L-leucine from 3-methyl-2-oxobutanoate
Step 1 of 4: 2-isopropylmalate synthase (EC 2.3.3.13). Genes: leuA (BHE18_11400, A0A1J6VYD1)
  3-methyl-2-oxobutanoate + acetyl-CoA + H2O = (2S)-2-isopropylmalate + CoA + H(+) [RHEA:21524]
Step 2 of 4: 3-isopropylmalate dehydratase (EC 4.2.1.33). Genes: leuD (BHE18_11415, A0A1J6VYD7), leuC (BHE18_11410, A0A1J6W148), leuD (BHE18_15185, A0A1J6W5A2)
  (2R,3S)-3-isopropylmalate = (2S)-2-isopropylmalate [RHEA:32287]
Step 3 of 4: 3-isopropylmalate dehydrogenase (EC 1.1.1.85). Genes: leuB (BHE18_11405, A0A1J6WQ19)
  (2R,3S)-3-isopropylmalate + NAD(+) = 4-methyl-2-oxopentanoate + CO2 + NADH [RHEA:32271]
Step 4 of 4: branched-chain-amino-acid transaminase (EC 2.6.1.42). Genes: ilvE (BHE18_11375, A0A1J6VYD0)
  L-isoleucine + 2-oxoglutarate = (S)-3-methyl-2-oxopentanoate + L-glutamate [RHEA:24801]
  L-valine + 2-oxoglutarate = 3-methyl-2-oxobutanoate + L-glutamate [RHEA:24813]
  L-leucine + 2-oxoglutarate = 4-methyl-2-oxopentanoate + L-glutamate [RHEA:18321]

Pathway: L-leucine biosynthesis (amino-acid biosynthesis) in Rossellomorea aquimaris.
